Pathway: Novobiocin biosynthesis - Microbacterium limosum
KEGG pathway mliy00401
Organism: Microbacterium limosum (Prokaryotes > Bacteria > Actinomycetota > Microbacterium)
Projected from a reference pathway through KEGG orthologs, so not all of it need apply to this organism.
Class: Metabolism > Biosynthesis of other secondary metabolites

Reactions
- L-Tyrosine <=> 3-(4-Hydroxyphenyl)pyruvate. L-Tyrosine + 2-Oxoglutarate <=> 3-(4-Hydroxyphenyl)pyruvate + L-Glutamate (R00734, EC 2.6.1.1, 2.6.1.9). Catalysed by aspartate aminotransferase: RYJ27_02825; histidinol-phosphate aminotransferase: RYJ27_03770, RYJ27_13000.
- Prephenate => 3-(4-Hydroxyphenyl)pyruvate. Prephenate + NAD+ <=> 3-(4-Hydroxyphenyl)pyruvate + CO2 + NADH + H+ (R01728, EC 1.3.1.12). Catalysed by prephenate dehydrogenase: RYJ27_04005.
